Organism: Rothia terrae. Proteins placed by automatic annotation (unreviewed entries).

Sub-pathway: (S)-tetrahydrodipicolinate from L-aspartate
Step 1 of 4: aspartate kinase (EC 2.7.2.4). Genes: IDM49_10180 (A0A7H2BD18)
  L-aspartate + ATP = 4-phospho-L-aspartate + ADP [RHEA:23776]
Step 2 of 4: aspartate-semialdehyde dehydrogenase (EC 1.2.1.11). Genes: asd (IDM49_02945, A0A7H2BF02)
  L-aspartate 4-semialdehyde + phosphate + NADP(+) = 4-phospho-L-aspartate + NADPH + H(+) [RHEA:24284]
Step 3 of 4: 4-hydroxy-tetrahydrodipicolinate synthase (EC 4.3.3.7). Genes: dapA (IDM49_08250, A0A7H2BC36)
  L-aspartate 4-semialdehyde + pyruvate = (2S,4S)-4-hydroxy-2,3,4,5-tetrahydrodipicolinate + H2O + H(+) [RHEA:34171]
Step 4 of 4: 4-hydroxy-tetrahydrodipicolinate reductase (EC 1.17.1.8). Genes: dapB (IDM49_08260, A0A7H2BC37)
  (S)-2,3,4,5-tetrahydrodipicolinate + NADP(+) + H2O = (2S,4S)-4-hydroxy-2,3,4,5-tetrahydrodipicolinate + NADPH + H(+) [RHEA:35331]
  (S)-2,3,4,5-tetrahydrodipicolinate + NAD(+) + H2O = (2S,4S)-4-hydroxy-2,3,4,5-tetrahydrodipicolinate + NADH + H(+) [RHEA:35323]

Sub-pathway: LL-2,6-diaminopimelate from (S)-tetrahydrodipicolinate (succinylase route)
Step 1 of 3: 2,3,4,5-tetrahydropyridine-2,6-dicarboxylate N-succinyltransferase (EC 2.3.1.117). Genes: dapD (IDM49_03985, A0A7H2BGN4)
  (S)-2,3,4,5-tetrahydrodipicolinate + succinyl-CoA + H2O = (S)-2-succinylamino-6-oxoheptanedioate + CoA [RHEA:17325]

Sub-pathway: DL-2,6-diaminopimelate from LL-2,6-diaminopimelate
Step 1 of 1: diaminopimelate epimerase (EC 5.1.1.7). Genes: dapF (IDM49_08185, A0A7H2BC24)
  (2S,6S)-2,6-diaminopimelate = meso-2,6-diaminopimelate [RHEA:15393]

Sub-pathway: L-lysine from DL-2,6-diaminopimelate
Step 1 of 1: diaminopimelate decarboxylase (EC 4.1.1.20). Genes: lysA (IDM49_04575, A0A7H2BFU5)
  meso-2,6-diaminopimelate + H(+) = L-lysine + CO2 [RHEA:15101]

Pathway: L-lysine biosynthesis via DAP pathway (amino-acid biosynthesis) in Rothia terrae.
